One subsystem of Gut microbiome atlas model msp_1096, a genome-scale metabolic model of unclassified Oscillospiraceae (metagenomic species pangenome msp_1096): 11 reactions.
The model file names no subsystems; reactions are grouped by the subsystem or pathway that their identifiers have in BiGG, VMH, KEGG or MetaCyc, so a group may be only a fragment of its pathway.

1. Acetyl-CoA:acetyl-CoA C-acetyltransferase, EC 2.3.1.16, 2.3.1.9
   CoA + Acetoacetyl-CoA => 2 Acetyl-CoA  (cytosol)

2. Palmitoyl-CoA:oxygen 2-oxidoreductase, EC 1.3.3.6, 1.3.99.3, 1.3.99.13, 1.3.99.-
   FADH2 + (2E)-Hexadecenoyl-CoA => FAD + Palmitoyl-CoA  (cytosol)

3. (S)-3-Hydroxybutanoyl-CoA hydro-lyase, EC 4.2.1.17
   (S)-3-Hydroxybutyryl-CoA <=> H2O + Crotonyl-CoA  (cytosol)

4. Butanoyl-CoA:oxygen 2-oxidoreductase, EC 1.3.3.6, 1.3.99.2, 1.3.99.3, 1.3.99.-
   Crotonyl-CoA + FADH2 => FAD + Butyryl-CoA  (cytosol)

5. Octanoyl-CoA:oxygen 2-oxidoreductase, EC 1.3.3.6, 1.3.99.3, 1.3.99.13, 1.3.99.-
   FADH2 + (2E)-Octenoyl-CoA => FAD + Octanoyl-CoA  (cytosol)

6. Lauroyl-CoA:(acceptor) 2,3-oxidoreductase, EC 1.3.3.6, 1.3.99.3, 1.3.99.13, 1.3.99.-
   FADH2 + (2E)-Dodecenoyl-CoA => FAD + Lauroyl-CoA  (cytosol)

7. Tetradecanoyl-CoA:(acceptor) 2,3-oxidoreductase, EC 1.3.3.6, 1.3.99.3, 1.3.99.13, 1.3.99.-
   FADH2 + (2E)-Tetradecenoyl-CoA => FAD + Myristoyl-CoA  (cytosol)

8. Hexanoyl-CoA:(acceptor) 2,3-oxidoreductase, EC 1.3.3.6, 1.3.99.2, 1.3.99.3, 1.3.99.13, 1.3.99.-
   FADH2 + (2E)-Hexenoyl-CoA => FAD + Hexanoyl-CoA  (cytosol)

9. Decanoyl-CoA:(acceptor) 2,3-oxidoreductase, EC 1.3.3.6, 1.3.99.3, 1.3.99.13, 1.3.99.-
   FADH2 + (2E)-Decenoyl-CoA => FAD + Decanoyl-CoA  (cytosol)

10. primary_alcohol:NAD+ oxidoreductase, EC 1.1.1.1, 1.1.1.71
   NADH + H+ + RCHO => NAD + 1-Alcohol  (cytosol)

11. Rubredoxin:NAD+ oxidoreductase, EC 1.18.1.1, 1.18.1.4
   NAD + Reduced rubredoxin <=> NADH + H+ + Oxidized rubredoxin  (cytosol)

Subsystem: Fatty Acid Degradation